Organism: Micromonas commoda
Source: MapMan bin assignment (PLAZA 5.0)

Genes assigned to this bin (1):
- MCO02G475

MapMan bin: Photosynthesis > photorespiration > glycine decarboxylase complex > dihydrolipoyl dehydrogenase component L-protein
Identifier: 1.3.4.3
Parent bin: Photosynthesis > photorespiration > glycine decarboxylase complex
